Organism: [Actinomadura] parvosata subsp. kistnae. Proteins placed by automatic annotation (unreviewed entries).

Sub-pathway: UDP-alpha-D-glucuronate from UDP-alpha-D-glucose
Step 1 of 1: UDP-glucose 6-dehydrogenase (EC 1.1.1.22). Genes: BKM31_24740 (A0A1V0A240), BKM31_39040 (A0A1V0A8Y9), BKM31_42710 (A0A1V0AAW8)
  UDP-alpha-D-glucose + 2 NAD(+) + H2O = UDP-alpha-D-glucuronate + 2 NADH + 3 H(+) [RHEA:23596]

Pathway: UDP-alpha-D-glucuronate biosynthesis (nucleotide-sugar biosynthesis) in [Actinomadura] parvosata subsp. kistnae.
